Photosynthesis > photorespiration > glycolate oxidase
Glycine max, MapMan bin assignment (MapMan store resource 533)

Identifier: 1.3.2
Parent bin: Photosynthesis > photorespiration

Genes assigned to this bin (6):
- LOC100800520 (peroxisomal (S)-2-hydroxy-acid oxidase GLO1-like)
- LOC100777153 (peroxisomal (S)-2-hydroxy-acid oxidase GLO1-like)
- LOC100170736 ((S)-2-hydroxy-acid oxidase GLO1)
- LOC100798937 (peroxisomal (S)-2-hydroxy-acid oxidase GLO1-like)
- LOC100782977 (peroxisomal (S)-2-hydroxy-acid oxidase GLO5-like)
- LOC100170730 (peroxisomal glycolate oxidase)
